Pyruvate metabolism in Microvirga lotononidis WSM3557
Subsystem of EMBL GEMs Microvirga lotononidis WSM3557, a genome-scale metabolic model of Microvirga lotononidis WSM3557. It holds 12 reactions and 19 genes.
The model file names no subsystems; reactions are grouped by the subsystem or pathway that their identifiers have in BiGG, VMH, KEGG or MetaCyc, so a group may be only a fragment of its pathway.

reaction | equation | compartment | EC | gene rule | PMID
ACKr: Acetate kinase | Acetate + ATP ⇌ Acetyl phosphate + ADP | cytosol | 2.7.2.15 | WP_009490877.1 or WP_009491611.1 | -
PTAr: Phosphotransacetylase | Acetyl-CoA + Phosphate ⇌ Acetyl phosphate + CoA | cytosol | 2.3.1.8 | WP_009490876.1 | -
ACS: Acetyl-CoA synthetase | Acetate + ATP + CoA → Acetyl-CoA + AMP + Diphosphate | cytosol | 6.2.1.1 | WP_009493644.1 | -
ALR3: Aldose reductase (acetol) | Acetol + H+ + NADPH → (S)-Propane-1,2-diol + NADP+ | cytosol | - | - | -
LALDO: D-Lactaldehyde NAD+ oxidoreductase (glutathione-formylating) | Reduced glutathione + D-Lactaldehyde + NAD+ ⇌ H+ + (R)-S-Lactoylglutathione + NADH | cytosol | - | WP_009488691.1 or WP_009491324.1 | -
LDH_D: D-lactate dehydrogenase | D-Lactate + NAD+ ⇌ H+ + NADH + Pyruvate | cytosol | 1.1.1.28 | WP_009763060.1 | -
PFL: Pyruvate formate lyase | CoA + Pyruvate → Acetyl-CoA + Formate | cytosol | 2.3.1.54 | WP_009763058.1 or (WP_009763057.1 and WP_009763058.1) | -
PFOR: Pyruvate flavodoxin oxidoreductase | CoA + H+ + Pyruvate + Flavodoxin (oxidized) - obsolete → Acetyl-CoA + CO2 + Flavodoxin (reduced) - obsolete | cytosol | 1.2.7.-, 1.2.7.1 | WP_009492300.1 and WP_009764800.1 | -
POX2: Pyruvate Oxidase (2) | H+ + H2O + 1.5 O2 + Phosphate + Pyruvate → Acetyl phosphate + CO2 + 2 Hydrogen peroxide | cytosol | - | WP_009492445.1 | -
OAADC: Oxaloacetate decarboxylase | H+ + Oxaloacetate → CO2 + Pyruvate | cytosol | 4.1.1.3 | WP_009763962.1 | -
ALCD2ir: Alcohol dehydrogenase  reverse rxn  acetaldehyde   ethanol | Acetaldehyde + H+ + NADH → Ethanol + NAD+ | cytosol | 1.1.1.71 | WP_009491345.1 or WP_009764780.1 or WP_040639098.1 | -
ALCD2x: Alcohol dehydrogenase (ethanol) | Ethanol + NAD+ ⇌ Acetaldehyde + H+ + NADH | cytosol | 1.1.1.71 | WP_009488691.1 or WP_009491345.1 or WP_009493282.1 or WP_009763010.1 or WP_009763857.1 or WP_009764780.1 or WP_040639098.1 | -

Genes: WP_009490877.1, WP_009491611.1, WP_009493644.1, WP_009491345.1, WP_009764780.1, WP_040639098.1, WP_009488691.1, WP_009493282.1, WP_009763010.1, WP_009763857.1, WP_009491324.1, WP_009763060.1, WP_009763962.1, WP_009763058.1, WP_009763057.1, WP_009492300.1, WP_009764800.1, WP_009492445.1, WP_009490876.1